Alpha-ribazole biosynthesis in Variimorphobacter saccharofermentans

Class: Nucleoside biosynthesis. Proteins placed by automatic annotation (unreviewed entries).

Sub-pathway: alpha-ribazole from 5,6-dimethylbenzimidazole
Step 1 of 2: nicotinate-nucleotide--dimethylbenzimidazole phosphoribosyltransferase (EC 2.4.2.21). Genes: cobT (H0486_02365, A0A839JZ30)
  5,6-dimethylbenzimidazole + nicotinate beta-D-ribonucleotide = alpha-ribazole 5'-phosphate + nicotinate + H(+) [RHEA:11196]
